Chromatin organisation > post-translational histone modification > histone acetylation > NuA4 histone acetyltransferase complex > module shared with NuA4/SWR1 complexes > component YAF9
Oryza sativa ssp. japonica, MapMan bin assignment (PLAZA 5.0)

Identifier: 12.3.1.1.5.2
Parent bin: Chromatin organisation > post-translational histone modification > histone acetylation > NuA4 histone acetyltransferase complex > module shared with NuA4/SWR1 complexes

Genes assigned to this bin (1):
- LOC4340047 (transcription initiation factor TFIID subunit 14b)
